L-threonine degradation via oxydo-reductase pathway in Photobacterium proteolyticum

Class: Amino-acid degradation. Proteins placed by automatic annotation (unreviewed entries).

Sub-pathway: glycine from L-threonine
Step 1 of 2: L-threonine 3-dehydrogenase (EC 1.1.1.103). Genes: tdh (BIT28_14025, A0A1Q9GJ80)
  L-threonine + NAD(+) = (2S)-2-amino-3-oxobutanoate + NADH + H(+) [RHEA:13161]
Step 2 of 2: glycine C-acetyltransferase (EC 2.3.1.29). Genes: kbl (BIT28_14020, A0A1Q9GJB8)
  glycine + acetyl-CoA = (2S)-2-amino-3-oxobutanoate + CoA [RHEA:20736]
